L-alanine degradation via dehydrogenase pathway in Nocardia ignorata

Class: Amino-acid degradation. Proteins placed by automatic annotation (unreviewed entries).

Sub-pathway: NH(3) and pyruvate from L-alanine
Step 1 of 1: alanine dehydrogenase (EC 1.4.1.1). Genes: DFR75_103503 (A0A4R6PME4)
  L-alanine + NAD(+) + H2O = pyruvate + NH4(+) + NADH + H(+) [RHEA:18405]
